1,2-propanediol degradation in Fictibacillus aquaticus

Class: Polyol metabolism. Proteins placed by automatic annotation (unreviewed entries).

Member: phosphate propanoyltransferase (EC 2.3.1.222). Genes: CGZ90_20110 (A0A235F5H4)
  propanoyl-CoA + phosphate = propanoyl phosphate + CoA [RHEA:28046]
